Fatty Acid Degradation in unclassified Roseburia (metagenomic species pangenome msp_0440)
Subsystem of Gut microbiome atlas model msp_0440, a genome-scale metabolic model of unclassified Roseburia (metagenomic species pangenome msp_0440). It holds 11 reactions.
The model file names no subsystems; reactions are grouped by the subsystem or pathway that their identifiers have in BiGG, VMH, KEGG or MetaCyc, so a group may be only a fragment of its pathway.

- CoA + Acetoacetyl-CoA → 2 Acetyl-CoA in the cytosol. Acetyl-CoA:acetyl-CoA C-acetyltransferase (EC 2.3.1.16, 2.3.1.9), no gene assigned.
- FADH2 + (2E)-Hexadecenoyl-CoA → FAD + Palmitoyl-CoA in the cytosol. Palmitoyl-CoA:oxygen 2-oxidoreductase (EC 1.3.3.6, 1.3.99.3, 1.3.99.13, 1.3.99.-), no gene assigned.
- (S)-3-Hydroxybutyryl-CoA ⇌ H2O + Crotonyl-CoA in the cytosol. (S)-3-Hydroxybutanoyl-CoA hydro-lyase (EC 4.2.1.17), no gene assigned.
- Crotonyl-CoA + FADH2 → FAD + Butyryl-CoA in the cytosol. Butanoyl-CoA:oxygen 2-oxidoreductase (EC 1.3.3.6, 1.3.99.2, 1.3.99.3, 1.3.99.-), no gene assigned.
- FADH2 + (2E)-Octenoyl-CoA → FAD + Octanoyl-CoA in the cytosol. Octanoyl-CoA:oxygen 2-oxidoreductase (EC 1.3.3.6, 1.3.99.3, 1.3.99.13, 1.3.99.-), no gene assigned.
- FADH2 + (2E)-Dodecenoyl-CoA → FAD + Lauroyl-CoA in the cytosol. Lauroyl-CoA:(acceptor) 2,3-oxidoreductase (EC 1.3.3.6, 1.3.99.3, 1.3.99.13, 1.3.99.-), no gene assigned.
- FADH2 + (2E)-Tetradecenoyl-CoA → FAD + Myristoyl-CoA in the cytosol. Tetradecanoyl-CoA:(acceptor) 2,3-oxidoreductase (EC 1.3.3.6, 1.3.99.3, 1.3.99.13, 1.3.99.-), no gene assigned.
- FADH2 + (2E)-Hexenoyl-CoA → FAD + Hexanoyl-CoA in the cytosol. Hexanoyl-CoA:(acceptor) 2,3-oxidoreductase (EC 1.3.3.6, 1.3.99.2, 1.3.99.3, 1.3.99.13, 1.3.99.-), no gene assigned.
- FADH2 + (2E)-Decenoyl-CoA → FAD + Decanoyl-CoA in the cytosol. Decanoyl-CoA:(acceptor) 2,3-oxidoreductase (EC 1.3.3.6, 1.3.99.3, 1.3.99.13, 1.3.99.-), no gene assigned.
- NADH + H+ + RCHO → NAD + 1-Alcohol in the cytosol. primary_alcohol:NAD+ oxidoreductase (EC 1.1.1.1, 1.1.1.71), no gene assigned.
- NAD + Reduced rubredoxin ⇌ NADH + H+ + Oxidized rubredoxin in the cytosol. Rubredoxin:NAD+ oxidoreductase (EC 1.18.1.1, 1.18.1.4), no gene assigned.